Mureine biosynthesis in Candidatus Aminicenantes bacterium

Genome GCA_020344415.1 (Other_Bacteria); 10 of 11 orthologous groups present.

- MurA, UDP-N-acetylglucosamine enolpyruvyl transferase (COG0766; EC 2.5.1.7): JSV96_06085 (UCC40999.1, 420 aa)
  phosphoenolpyruvate + UDP-N-acetyl-alpha-D-glucosamine = UDP-N-acetyl-3-O-(1-carboxyvinyl)-alpha-D-glucosamine + phosphate
- MurB, UDP-N-acetylmuramate dehydrogenase (COG0812; 1.3.1.98): JSV96_06060 (UCC40994.1, 315 aa)
  UDP-N-acetyl-alpha-D-muramate + NADP(+) = UDP-N-acetyl-3-O-(1-carboxyvinyl)-alpha-D-glucosamine + NADPH + H(+)
- MurC, UDP-N-acetylmuramate-alanine ligase (COG0773; EC 6.3.2.8): JSV96_08225 (UCC41772.1, 462 aa), JSV96_15420 (UCC39174.1, 462 aa)
  UDP-N-acetyl-alpha-D-muramate + L-alanine + ATP = UDP-N-acetyl-alpha-D-muramoyl-L-alanine + ADP + phosphate + H(+)
- MurD, UDP-N-acetylmuramoylalanine-D-glutamate ligase (COG0771; EC 6.3.2.9): JSV96_15435 (UCC39177.1, 457 aa)
  UDP-N-acetyl-alpha-D-muramoyl-L-alanine + D-glutamate + ATP = UDP-N-acetyl-alpha-D-muramoyl-L-alanyl-D-glutamate + ADP + phosphate + H(+)
- MurE, UDP-N-acetylmuramyl tripeptide synthase (COG0769; EC 6.3.2.13): JSV96_15450 (UCC41859.1, 487 aa)
  UDP-N-acetyl-alpha-D-muramoyl-L-alanyl-D-glutamate + meso-2,6-diaminopimelate + ATP = UDP-N-acetyl-alpha-D-muramoyl-L-alanyl-gamma-D-glutamyl-meso-2,6-diaminopimelate + ADP + phosphate + H(+)
- MurF, UDP-N-acetylmuramyl pentapeptide synthase (COG0770; EC 6.3.2.10): JSV96_01280 (UCC40118.1, 389 aa), JSV96_15445 (UCC39179.1, 460 aa)
  UDP-N-acetyl-alpha-D-muramoyl-L-alanyl-gamma-D-glutamyl-L-lysine + D-alanyl-D-alanine + ATP = UDP-N-acetyl-alpha-D-muramoyl-L-alanyl-gamma-D-glutamyl-L-lysyl-D-alanyl-D-alanine + ADP + phosphate + H(+)
- Rfe, UDP-N-acetylmuramyl pentapeptide phosphotransferase/UDP-N-acetylglucosamine-1-phosphate transferase (COG0472; EC 2.7.8.13): JSV96_00465 (UCC39971.1, 245 aa), JSV96_12985 (UCC38725.1, 357 aa), JSV96_15440 (UCC39178.1, 362 aa), JSV96_17005 (UCC41879.1, 358 aa)
  UDP-N-acetyl-alpha-D-muramoyl-L-alanyl-gamma-D-glutamyl-L-lysyl-D-alanyl-D-alanine + di-trans,octa-cis-undecaprenyl phosphate = Mur2Ac(oyl-L-Ala-gamma-D-Glu-L-Lys-D-Ala-D-Ala)-di-trans,octa-cis-undecaprenyl diphosphate + UMP
- MurG, UDP-N-acetylglucosamine:LPS N-acetylglucosamine transferase (COG0707; EC 2.4.1.227): JSV96_00095 (UCC39902.1, 320 aa), JSV96_13480 (UCC38817.1, 149 aa), JSV96_15425 (UCC39175.1, 360 aa)
  Mur2Ac(oyl-L-Ala-gamma-D-Glu-L-Lys-D-Ala-D-Ala)-di-trans,octa-cis-undecaprenyl diphosphate + UDP-N-acetyl-alpha-D-glucosamine = beta-D-GlcNAc-(1->4)-Mur2Ac(oyl-L-Ala-gamma-D-Glu-L-Lys-D-Ala-D-Ala)-di-trans,octa-cis-undecaprenyl diphosphate + UDP + H(+)
- DdlA, D-alanine-D-alanine ligase (COG1181; EC 6.3.2.4): JSV96_13845 (UCC38883.1, 356 aa)
  2 D-alanine + ATP = D-alanyl-D-alanine + ADP + phosphate + H(+)
- Alr, Alanine racemase (COG0787; EC 5.1.1.1): JSV96_15550 (UCC39199.1, 406 aa)
  L-alanine = D-alanine
Not found in this genome: MurI (COG0796)
